Protein homeostasis > ubiquitin-proteasome system > ubiquitin-fold protein conjugation > ubiquitin conjugation (ubiquitylation) > ubiquitin-ligase E3 activities > RING-domain E3 ligase activities > E3 ubiquitin ligase (SINA)
Hordeum vulgare, MapMan bin assignment (PLAZA 5.0)

Identifier: 19.2.2.1.4.3.5
Parent bin: Protein homeostasis > ubiquitin-proteasome system > ubiquitin-fold protein conjugation > ubiquitin conjugation (ubiquitylation) > ubiquitin-ligase E3 activities > RING-domain E3 ligase activities

Genes assigned to this bin (11):
- Horvu_MOREX_1H01G081700
- Horvu_MOREX_1H01G217400
- Horvu_MOREX_2H01G150000
- Horvu_MOREX_3H01G032400
- Horvu_MOREX_3H01G033600
- Horvu_MOREX_3H01G035600
- Horvu_MOREX_3H01G205800
- Horvu_MOREX_4H01G308800
- Horvu_MOREX_4H01G522800
- Horvu_MOREX_6H01G104200
- Horvu_MOREX_7H01G476000
